285080.3 (emmamglass/ProbioticsAndWomensHealth): Lipoic acid metabolism
Organism: Cellulomonas septica
3 reactions and 2 genes.
The model file names no subsystems; reactions are grouped by the subsystem or pathway that their identifiers have in BiGG, VMH, KEGG or MetaCyc, so a group may be only a fragment of its pathway.
The model names genes by KEGG entries, such as celh:GXP71_02455. These are probably homologs, not this organism's own genes.

reaction | equation | compartment | EC | gene rule | PMID
ATP:lipoate adenylyltransferase | (R)-Lipoic acid + ATP => PPi + Lipoyl-AMP | cytosol | 2.7.7.63 | celh:GXP71_02455 | -
rxn07585 | Lipoyl-AMP + Apoprotein <=> Protein N6-(lipoyl)lysine + AMP + 2 H+ | cytosol | 2.7.7.63 | celh:GXP71_02455 | -
octanoyl-[acp]:protein N6-octanoyltransferase | Apoprotein + Octanoyl-ACP <=> Protein N6-(octanoyl)lysine + H+ + ACP | cytosol | 2.3.1.181 | celh:GXP71_07955 | -